Glyoxylate and dicarboxylate metabolism in Dorea formicigenerans ERR2221255
Subsystem of AGORA2 Dorea formicigenerans ERR2221255, a genome-scale metabolic model of Dorea formicigenerans ERR2221255, version 2.01. It holds 7 reactions and 12 genes.

1. Formate Dehydrogenase, EC 1.2.1.2
   Formate + NAD+ => CO2 + NADH  (cytosol)
   Genes: ERR2221255.contigs.RAST.CDS.887 or ERR2221255.contigs.RAST.CDS.2300 or ERR2221255.contigs.RAST.CDS.1241

2. Glyoxylate Oxidase
   glyoxylate + H2O + NAD+ => 2 H+ + NADH + oxalate(2-)  (cytosol)
   Genes: ERR2221255.contigs.RAST.CDS.1127

3. lacaldehyde reductase (S-propane-1,2-diol forming), EC 1.1.1.77
   H+ + (S)-lactaldehyde + NADH <=> (S)-propane-1,2-diol + NAD+  (cytosol)
   Genes: ERR2221255.contigs.RAST.CDS.2974

4. Phosphoglycolate Phosphatase, EC 3.1.3.18
   2-phosphonatoglycolate(3-) + H2O => glycolate + phosphate  (cytosol)
   Genes: ERR2221255.contigs.RAST.CDS.3355 or ERR2221255.contigs.RAST.CDS.1806

5. L(+)-tartrate dehydratase, EC 4.2.1.32
   L-tartrate => H2O + Oxaloacetate  (cytosol)
   Genes: (ERR2221255.contigs.RAST.CDS.1577 or ERR2221255.contigs.RAST.CDS.2110) or (ERR2221255.contigs.RAST.CDS.1578 or ERR2221255.contigs.RAST.CDS.2111)

6. tartronate semialdehyde reductase irreversible
   2-Hydroxy-3-oxopropanoate + H+ + NADH => D-glycerate + NAD+  (cytosol)
   Genes: ERR2221255.contigs.RAST.CDS.1506

7. tartronate semialdehyde reductase, NADP, EC 1.1.1.60
   2-Hydroxy-3-oxopropanoate + H+ + NADPH <=> D-glycerate + NADP+  (cytosol)
   Genes: ERR2221255.contigs.RAST.CDS.1506

Genes: ERR2221255.contigs.RAST.CDS.887, ERR2221255.contigs.RAST.CDS.2300, ERR2221255.contigs.RAST.CDS.1241, ERR2221255.contigs.RAST.CDS.1127, ERR2221255.contigs.RAST.CDS.2974, ERR2221255.contigs.RAST.CDS.3355, ERR2221255.contigs.RAST.CDS.1806, ERR2221255.contigs.RAST.CDS.1577, ERR2221255.contigs.RAST.CDS.2110, ERR2221255.contigs.RAST.CDS.1578, ERR2221255.contigs.RAST.CDS.2111, ERR2221255.contigs.RAST.CDS.1506